MapMan bin: RNA processing > pre-mRNA splicing > U6-associated LSm accessory ribonucleoprotein complex > component LSm7
Species: Oryza alta
Database: MapMan bin assignment (PLAZA 5.0)
Identifier: 16.2.3.7
Parent bin: RNA processing > pre-mRNA splicing > U6-associated LSm accessory ribonucleoprotein complex

Genes assigned to this bin (2):
- GWHGAZTO046924
- GWHGAZTO093753
